Organism: Hydrocarboniclastica marina soil36-7, genome GCF_004851605.1 (Gammaproteobacteria); 5 of 7 orthologous groups of one pathway present.

- NrdD, Anaerobic ribonucleoside-triphosphate reductase (COG1328; EC 1.1.98.6): soil367_RS17765 (WP_246065421.1, 911 aa)
- Dcd, dCTP deaminase (COG0717; EC 3.5.4.13): soil367_RS10580 (WP_136549079.1, 189 aa)
- Dut, dUTP pyrophosphatase (dUTPase) (COG0756; EC 3.6.1.23): soil367_RS15765 (WP_136550000.1, 154 aa)
- ThyA, Thymidylate synthase (COG0207; EC 2.1.1.45): soil367_RS03980 (WP_136547111.1, 279 aa)
- Tmk, Thymidylate kinase (COG0125; EC 2.7.4.9): soil367_RS06515 (WP_136548060.1, 217 aa)
Not found in this genome: Dut2 (COG4508), ThyX (COG1351)

Pathway or system: Thymidylate biosynthesis.
